Thiamine metabolism - Rana temporaria (common frog)
KEGG pathway rtem00730
Organism: Rana temporaria (common frog) (Eukaryotes > Animals > Amphibians > Anura)
The steps and any description are KEGG's general ones. This genome's genes are matched to them by orthology.
Class: Metabolism > Metabolism of cofactors and vitamins

## Reactions
  Thiamin monophosphate => Thiamine. Thiamin monophosphate + H2O <=> Thiamine + Orthophosphate (R02135, EC 3.1.3.1, 3.1.3.2). Catalysed by alkaline phosphatase: ALPL (120921966), 120935690, 120935691, 120936904, 120936905; low molecular weight phosphotyrosine protein phosphatase: ACP1 (120936391).
  Thiamine => Thiamin diphosphate. ATP + Thiamine <=> AMP + Thiamin diphosphate (R00619, EC 2.7.6.2). Catalysed by thiamine pyrophosphokinase: TPK1 (120940361).
  Thiamin diphosphate => Thiamin monophosphate. Thiamin diphosphate + H2O <=> Thiamin monophosphate + Orthophosphate (R00615, EC 3.6.1.15). Catalysed by nucleoside-triphosphatase: NTPCR (120937439).
  Thiamin triphosphate => Thiamin diphosphate. Thiamin triphosphate + H2O <=> Thiamin diphosphate + Orthophosphate (R00618, EC 3.6.1.28). Catalysed by thiamine-triphosphatase: THTPA (120941158).
  Thiamin diphosphate => Thiamin triphosphate. Thiamin diphosphate + ADP <=> Thiamin triphosphate + AMP (R11319, EC 2.7.4.3). Catalysed by adenylate kinase: AK8 (120914011), AK1 (120914195), AK7 (120921175), AK2 (120926799), AK5 (120946004), AK4 (120946062).
  [Enzyme]-cysteine + L-Cysteine => [Enzyme]-S-sulfanylcysteine. [Enzyme]-cysteine + L-Cysteine <=> [Enzyme]-S-sulfanylcysteine + L-Alanine (R07460, EC 2.8.1.7). Catalysed by cysteine desulfurase: NFS1 (120918810).
